Organism: Cicer arietinum ICC4958
Source: Carietinum_icc4958Cyc enzyme list, placed on PMN pathways by enzyme name (computationally predicted pathway/genome database)

Reaction steps:
1. S-adenosyl-L-methionine + L-methionine => S-adenosyl-L-homocysteine + S-methyl-L-methionine (EC 2.1.1.12)
   enzyme: methionine S-methyltransferase, encoded by Ca_02865
   follows step 2
2. L-homocysteine + S-methyl-L-methionine => 2 L-methionine + H+ (EC 2.1.1.10)
   enzyme: homocysteine S-methyltransferase, encoded by Ca_26201, Ca_10432

Genes (3): Ca_02865, Ca_26201, Ca_10432

Pathway name: S-methyl-L-methionine cycle

Identifier: PWY-5441
Synonyms: SMM cycle
Pathway class: L-methionine Salvage
Evidence in the reference record: experimental
References: PMID 12692340, 10747987

Summary (from the reference record of this pathway):
S-methylmethionine (SMM) is synthesized from methionine by methionine S-methyltransferase (MMT), a unique enzyme to plants. SMM has been hypothesized to be an essential methyl donor or transport form of sulfur. These remain to be tested. The SMM cycle has been hypothesized to rectify overshoots in the conversion of free methionine required for protein biosynthesis to adenosylmethionine in the SAM cycle (S-adenosyl-L-methionine cycle II) by providing a way to convert the methionine moiety locked up in adenosylmethionine back to free methionine. Alternatively, the SMM cycle has been hypothesized to regulate the cellular adenosylmethionine level hence the methylation ratio. Characterization of an Arabidopsis MMT knock-out mutant, which has a significant higher level of adenosylmethionine content and unaltered free methionine pool, indicates the SMM cycle contributes to regulation of cellular methylation ratio rather than preventing depletion of free methionine. SMM cycle operates through out the plant, and consumes one-half of the adenosylmethionine produced in the Arabidopsis leaves.
